Organism: Devosia elaeis. Proteins placed by automatic annotation (unreviewed entries).

Sub-pathway: malonyl-CoA from acetyl-CoA
Step 1 of 1: biotin carboxylase (EC 6.3.4.14). Genes: A3840_13200 (A0A178HU35)
  N(6)-biotinyl-L-lysyl-[protein] + hydrogencarbonate + ATP = N(6)-carboxybiotinyl-L-lysyl-[protein] + ADP + phosphate + H(+) [RHEA:13501]
Step 1 of 1: acetyl-CoA carboxytransferase (EC 2.1.3.15). Genes: accA (A3840_08265, A0A178HZC2), accD (A3840_01420, A0A178I417)
  N(6)-carboxybiotinyl-L-lysyl-[protein] + acetyl-CoA = N(6)-biotinyl-L-lysyl-[protein] + malonyl-CoA [RHEA:54728]

Pathway: malonyl-CoA biosynthesis (lipid metabolism) in Devosia elaeis.
